MapMan bin: Cell cycle organisation > germline development > embryogenesis > regulatory factor (GCD1)
Species: Brassica napus
Database: MapMan bin assignment (PLAZA 5.0)
Identifier: 13.7.4.3
Parent bin: Cell cycle organisation > germline development > embryogenesis

Genes assigned to this bin (4):
- A02p42210
- A06p28990
- C02p62070
- C03p64600
